Carbon fixation in photosynthetic organisms - Deinococcus wulumuqiensis
KEGG pathway dwu00710
Organism: Deinococcus wulumuqiensis (Prokaryotes > Bacteria > Deinococcota > Deinococcus)
Projected from a reference pathway through KEGG orthologs, so not all of it need apply to this organism.
Class: Metabolism > Energy metabolism

CAM (Crassulacean acid metabolism), dark (module M00168, complete in this genome)
Step 1: Phosphoenolpyruvate + CO2 => Oxaloacetate. Orthophosphate + Oxaloacetate <=> H2O + Phosphoenolpyruvate + CO2 (R00345, EC 4.1.1.31). Catalysed by phosphoenolpyruvate carboxylase: DVJ83_04835.
Step 2: Oxaloacetate => (S)-Malate. (S)-Malate + NAD+ <=> Oxaloacetate + NADH + H+ (R00342, EC 1.1.1.37). Catalysed by malate dehydrogenase: DVJ83_12780.

Reductive pentose phosphate cycle (Calvin cycle) (module M00165, partly present)
Step 1: CO2 + D-Ribulose 1,5-bisphosphate => 3-Phospho-D-glycerate. Reaction R00024. No gene is listed for this step.
Step 2: 3-Phospho-D-glycerate => 3-Phospho-D-glyceroyl phosphate. ATP + 3-Phospho-D-glycerate <=> ADP + 3-Phospho-D-glyceroyl phosphate (R01512, EC 2.7.2.3). Catalysed by phosphoglycerate kinase: DVJ83_04060.
Step 3: 3-Phospho-D-glyceroyl phosphate => D-Glyceraldehyde 3-phosphate. D-Glyceraldehyde 3-phosphate + Orthophosphate + NAD+ <=> 3-Phospho-D-glyceroyl phosphate + NADH + H+ (R01061, EC 1.2.1.12). Catalysed by glyceraldehyde 3-phosphate dehydrogenase (phosphorylating): gap (DVJ83_04065).
Step 4: D-Glyceraldehyde 3-phosphate <=> Glycerone phosphate (R01015, EC 5.3.1.1). Catalysed by triosephosphate isomerase (TIM): DVJ83_04050.
Step 5: D-Glyceraldehyde 3-phosphate + Glycerone phosphate => D-Fructose 1,6-bisphosphate. D-Fructose 1,6-bisphosphate <=> Glycerone phosphate + D-Glyceraldehyde 3-phosphate (R01068, EC 4.1.2.13). Catalysed by fructose-bisphosphate aldolase, class II: fba (DVJ83_03105).
Step 6: D-Fructose 1,6-bisphosphate => D-Fructose 6-phosphate. D-Fructose 1,6-bisphosphate + H2O <=> D-Fructose 6-phosphate + Orthophosphate (R00762, EC 3.1.3.11). Catalysed by fructose-1,6-bisphosphatase II: glpX (DVJ83_01350).
Step 7: D-Fructose 6-phosphate + D-Glyceraldehyde 3-phosphate <=> D-Erythrose 4-phosphate + D-Xylulose 5-phosphate (R01067, EC 2.2.1.1). Catalysed by transketolase: tkt (DVJ83_08965).
Step 8: D-Erythrose 4-phosphate + Glycerone phosphate => Sedoheptulose 1,7-bisphosphate. Sedoheptulose 1,7-bisphosphate <=> Glycerone phosphate + D-Erythrose 4-phosphate (R01829, EC 4.1.2.13). Catalysed by fructose-bisphosphate aldolase, class II: fba.
Step 9: From the product of step 7: D-Erythrose 4-phosphate + D-Fructose 6-phosphate => Sedoheptulose 7-phosphate + D-Glyceraldehyde 3-phosphate. Sedoheptulose 7-phosphate + D-Glyceraldehyde 3-phosphate <=> D-Erythrose 4-phosphate + D-Fructose 6-phosphate (R08575, EC 2.2.1.2). Catalysed by transaldolase: fsa (DVJ83_04040).
Step 10: From the product of step 8: Sedoheptulose 1,7-bisphosphate => Sedoheptulose 7-phosphate. Reaction R01845. No gene is listed for this step.
Step 11: Sedoheptulose 7-phosphate + D-Glyceraldehyde 3-phosphate <=> D-Ribose 5-phosphate + D-Xylulose 5-phosphate (R01641, EC 2.2.1.1). Catalysed by transketolase: tkt.
Step 12: D-Ribose 5-phosphate <=> D-Ribulose 5-phosphate (R01056, EC 5.3.1.6). Catalysed by ribose 5-phosphate isomerase A: rpiA (DVJ83_07070).
Step 13: From the product of step 11: D-Xylulose 5-phosphate => D-Ribulose 5-phosphate. D-Ribulose 5-phosphate <=> D-Xylulose 5-phosphate (R01529, EC 5.1.3.1). Catalysed by ribulose-phosphate 3-epimerase: rpe (DVJ83_04325).
Step 14: D-Ribulose 5-phosphate => D-Ribulose 1,5-bisphosphate. Reaction R01523. No gene is listed for this step.

Further reactions
* Oxaloacetate => Phosphoenolpyruvate. ATP + Oxaloacetate <=> ADP + Phosphoenolpyruvate + CO2 (R00341, EC 4.1.1.49). Catalysed by phosphoenolpyruvate carboxykinase (ATP): pckA (DVJ83_06355).

Modules complete in this genome
* CAM (Crassulacean acid metabolism), dark (M00168)
